Organism: Pseudomonas fluorescens SBW25
Source: PFLU216595Cyc 22.5 (computationally predicted pathway/genome database)

Reactions in order:
1. a tRNAGln + L-glutamate + ATP => an L-glutamyl-[tRNAGln] + AMP + diphosphate (EC 6.1.1.24)
   no enzyme is linked to this step in the database
2. L-glutamine + an L-glutamyl-[tRNAGln] + ATP + H2O => L-glutamate + an L-glutaminyl-[tRNAGln] + phosphate + ADP + H+ (EC 6.3.5.7)
   enzyme: glutamyl-tRNA(Gln) amidotransferase subunit A, encoded by PFLU_RS04295

Genes (2): PFLU_RS04295, PFLU_RS03630

The pathway described above is: glutaminyl-tRNAgln biosynthesis via transamidation

Identifier: PWY-5921
Pathway class: Aminoacyl-tRNA Charging
Linked pathways: L-glutamate -> L-glutamate Biosynthesis
Evidence: computational
